Taurine and hypotaurine metabolism - Halichoeres trimaculatus (threespot wrasse)
KEGG pathway htc00430
Organism: Halichoeres trimaculatus (threespot wrasse) (Eukaryotes > Animals > Fishes > other Teleostei)
The steps and any description are KEGG's general ones. This genome's genes are matched to them by orthology.
Only part of this genome's gene assignments is listed here.
Class: Metabolism > Metabolism of other amino acids

## Reactions
* L-Cysteine => 3-Sulfino-L-alanine. L-Cysteine + Oxygen <=> 3-Sulfino-L-alanine (R00893, EC 1.13.11.20). Catalysed by cysteine dioxygenase: cdo1 (141790514).
* L-Cysteate => Taurine. L-Cysteate <=> Taurine + CO2 (R01682, EC 4.1.1.15). Catalysed by glutamate decarboxylase: 141804260, gad2 (141807322), 141808351.
* Taurine => 5-L-Glutamyl-taurine. (5-L-Glutamyl)-peptide + Taurine <=> Peptide + 5-L-Glutamyl-taurine (R01687, EC 2.3.2.2). Catalysed by gamma-glutamyltranspeptidase / glutathione hydrolase: 141789553, ggt7 (141799798); gamma-glutamyltranspeptidase / glutathione hydrolase / leukotriene-C4 hydrolase: ggt5a (141790230), ggt1a (141790232), ggt1b (141805117), ggt5b (141805118).
* 3-Sulfino-L-alanine => Hypotaurine. 3-Sulfino-L-alanine <=> Hypotaurine + CO2 (R02466, EC 4.1.1.15). Catalysed by glutamate decarboxylase: 141804260, gad2, 141808351.
* Cysteamine => Hypotaurine. Cysteamine + Oxygen <=> Hypotaurine (R02467, EC 1.13.11.19). Catalysed by cysteamine dioxygenase: 141785086, adob (141795607).
